AGORA2 Blautia hansenii VPI C7 24 DSM 20583: Arginine and proline metabolism
Organism: Blautia hansenii VPI C7 24 DSM 20583
15 reactions and 17 genes.

1. acetylornithine transaminase (ACOTA), EC 2.6.1.11
   N(2)-acetyl-L-ornithine + 2-Oxoglutarate <=> 2-acetamido-5-oxopentanoate + L-glutamate  (cytosol)
   Genes: 537007.6.1060_7.peg

2. glutamate 5-kinase (GLU5K), EC 2.7.2.11
   ATP + L-glutamate => ADP + L-Glutamate 5-phosphate  (cytosol)
   Genes: 537007.6.340.peg

3. Glutamate-5-semialdehyde dehydrogenase, reversible (G5SDr), EC 1.2.1.41
   L-Glutamate 5-phosphate + H+ + NADPH <=> L-Glutamate 5-semialdehyde + NADP+ + phosphate  (cytosol)
   Genes: 537007.6.823.peg

4. ornithine transacetylase (ORNTAC), EC 2.3.1.35
   N(2)-acetyl-L-ornithine + L-glutamate <=> N-acetyl-L-glutamate(2-) + Ornithine  (cytosol)
   Genes: 537007.6.peg.1062

5. acetylglutamate kinase (ACGK), EC 2.7.2.8
   N-acetyl-L-glutamate(2-) + ATP => N-acetyl-L-gamma-glutamyl phosphate(3-) + ADP  (cytosol)
   Genes: 537007.6.1061_2.peg or 537007.6.1062_19_1.peg

6. Adenosylmethionine Decarboxylase (ADMDCr), EC 4.1.1.50
   S-Adenosyl-L-methionine + H+ <=> S-Adenosylmethioninamine + CO2  (cytosol)
   Genes: 537007.6.peg.1021

7. arginine decarboxylase (ARGDC), EC 4.1.1.19
   L-arginine + H+ => agmatinium(2+) + CO2  (cytosol)
   Genes: 537007.6.peg.1022 or 537007.6.peg.2196

8. agmatinase (AGMT), EC 3.5.3.11
   agmatinium(2+) + H2O => Putrescine + Urea  (cytosol)
   Genes: 537007.6.peg.1024

9. Carbamate kinase (CBMK)
   ATP + CO2 + Ammonium => ADP + Carbamoyl phosphate + 2 H+  (cytosol)
   Genes: 537007.6.peg.2840

10. N-acetylornithine carbamoyltransferase (ACOCT), EC 2.1.3.9
   N(2)-acetyl-L-ornithine + Carbamoyl phosphate => N-Acetyl-L-citrulline + phosphate  (cytosol)
   Genes: 537007.6.peg.2152

11. L-Erythro-4-Hydroxyglutamate:2-Oxoglutarate Aminotransferase (EHGLAT), EC 2.6.1.1
   2-Oxoglutarate + erythro-4-hydroxy-L-glutamate(1-) => 4-hydroxy-2-oxoglutarate(2-) + L-glutamate  (cytosol)
   Genes: 537007.6.peg.222 or 537007.6.peg.2716

12. 2-dehydro-3-deoxy-phosphogluconate aldolase (DDPGA), EC 4.1.2.14
   4-hydroxy-2-oxoglutarate(2-) <=> glyoxylate + Pyruvate  (cytosol)
   Genes: 537007.6.peg.2590

13. methylthioadenosine nucleosidase (MTAN), EC 3.2.2.16
   5-Methylthioadenosine + H2O => 5-Methylthio-D-ribose + Adenine  (cytosol)
   Genes: 537007.6.peg.2432

14. L-ProlineNADP+ 5-oxidoreductase (P5CRyr), EC 1.5.1.2
   NADP+ + L-proline <=> 1-Pyrroline-5-carboxylate + 2 H+ + NADPH  (cytosol)
   Genes: 537007.6.peg.1746

15. L-ProlineNAD+ 5-Oxidoreductase (PRO1x), EC 1.5.1.2, 1.5.99.8
   NAD+ + L-proline => 1-Pyrroline-5-carboxylate + 2 H+ + NADH  (cytosol)
   Genes: 537007.6.peg.1746

Genes: 537007.6.1061_2.peg, 537007.6.1062_19_1.peg, 537007.6.peg.2152, 537007.6.1060_7.peg, 537007.6.peg.1021, 537007.6.peg.1024, 537007.6.peg.1022, 537007.6.peg.2196, 537007.6.peg.2840, 537007.6.peg.2590, 537007.6.peg.222, 537007.6.peg.2716, 537007.6.823.peg, 537007.6.340.peg, 537007.6.peg.2432, 537007.6.peg.1062, 537007.6.peg.1746